MapMan bin: Coenzyme metabolism > tetrahydrofolate metabolism > tetrahydrofolate (THF) interconversions
Species: Spirodela polyrhiza
Database: MapMan bin assignment (PLAZA 5.0)
Identifier: 7.5.7
Parent bin: Coenzyme metabolism > tetrahydrofolate metabolism
Child terms with annotated genes: Coenzyme metabolism > tetrahydrofolate metabolism > tetrahydrofolate (THF) interconversions > 10-formyl-THF synthetase (1); Coenzyme metabolism > tetrahydrofolate metabolism > tetrahydrofolate (THF) interconversions > bifunctional 5,10-methylene-THF dehydrogenase and 5,10-methenyl-THF cyclohydrolase (4); Coenzyme metabolism > tetrahydrofolate metabolism > tetrahydrofolate (THF) interconversions > 5,10-methenyl-THF synthetase (1); Coenzyme metabolism > tetrahydrofolate metabolism > tetrahydrofolate (THF) interconversions > 5,10-methylene-THF reductase (1); Coenzyme metabolism > tetrahydrofolate metabolism > tetrahydrofolate (THF) interconversions > 5-formyl-THF cycloligase (1)

Coenzyme metabolism > tetrahydrofolate metabolism > tetrahydrofolate (THF) interconversions > 10-formyl-THF synthetase (1):
- Spipo15G0042900

Coenzyme metabolism > tetrahydrofolate metabolism > tetrahydrofolate (THF) interconversions > bifunctional 5,10-methylene-THF dehydrogenase and 5,10-methenyl-THF cyclohydrolase (4):
Spipo3G0010900, Spipo0G0185800, Spipo1G0066200, Spipo3G0037500

Coenzyme metabolism > tetrahydrofolate metabolism > tetrahydrofolate (THF) interconversions > 5,10-methenyl-THF synthetase (1):
- Spipo4G0112800

Coenzyme metabolism > tetrahydrofolate metabolism > tetrahydrofolate (THF) interconversions > 5,10-methylene-THF reductase (1):
- Spipo22G0022200

Coenzyme metabolism > tetrahydrofolate metabolism > tetrahydrofolate (THF) interconversions > 5-formyl-THF cycloligase (1):
- Spipo9G0010200
